# LEFTY2
Organism: Pan troglodytes

Receptors in cell-cell communication lists:
1. ACVR2A: listed by ConnectomeDB2025; inferred from the human pair; PMID 11952836
2. ACVR2B: listed by ConnectomeDB2025; inferred from the human pair; PMID 11952836